Pathway: Streptomycin biosynthesis - Sulfurimonas xiamenensis
KEGG pathway suln00521
Organism: Sulfurimonas xiamenensis (Prokaryotes > Bacteria > Campylobacterota > Sulfurimonas)
Derived from the reference map by orthology, which does not show that the pathway is active here.
Only part of this genome's gene assignments is listed here.
Class: Metabolism > Biosynthesis of other secondary metabolites

Streptomycin is an aminocyclitol-aminoglycoside antibiotic produced by Streptomyces griseus. Streptomycin consists of aminocyclitol (streptidine), 6-deoxyhexose (streptose), and N-methyl-L-glucosamine moieties, which are formed by independent biosynthetic pathways. All of the moieties are derived from D-glucose. The streptidine moiety is synthesized via myo-inositol, which is then oxidized at C-1 and transaminated to give scyllo-inosamine. After phosphorylation, the compound is transamidinated by arginine. The same procedure is repeated at the C-3 position. The streptose moiety is made from D-glucose via a dTDP-glucose pathway. The exact biosynthetic route for the N-methyl-L-glucosamine moiety is unknown, though the biosynthetic gene cluster have been proposed.

## dTDP-L-Rha biosynthesis, Glc-1P => dTDP-L-Rha (module M00793, complete in this genome)
(1) D-Glucose 1-phosphate => dTDP-glucose. dTTP + D-Glucose 1-phosphate <=> Diphosphate + dTDP-glucose (R02328, EC 2.7.7.24). Catalysed by glucose-1-phosphate thymidylyltransferase: rfbA (FJR47_00895).
(2) dTDP-glucose => dTDP-4-oxo-6-deoxy-D-glucose. dTDP-glucose <=> dTDP-4-oxo-6-deoxy-D-glucose + H2O (R06513, EC 4.2.1.46). Catalysed by dTDP-glucose 4,6-dehydratase: FJR47_00910.
(3) dTDP-4-oxo-6-deoxy-D-glucose <=> dTDP-4-dehydro-beta-L-rhamnose (R06514, EC 5.1.3.13). Catalysed by dTDP-4-dehydrorhamnose 3,5-epimerase: rfbC (FJR47_00900).
(4) dTDP-4-dehydro-beta-L-rhamnose => dTDP-L-rhamnose. dTDP-L-rhamnose + NADP+ <=> dTDP-4-dehydro-beta-L-rhamnose + NADPH + H+ (R02777, EC 1.1.1.133). Catalysed by dTDP-4-dehydrorhamnose reductase: rfbD (FJR47_00905).

## Further reactions
  D-Glucose 1-phosphate <=> D-Glucose 6-phosphate (R08639, EC 5.4.2.2). Catalysed by phosphomannomutase / phosphoglucomutase: FJR47_02845.

## Modules complete in this genome
  dTDP-L-Rha biosynthesis, Glc-1P => dTDP-L-Rha (M00793)
